Protein homeostasis > ubiquitin-proteasome system > ubiquitin-fold protein conjugation > ubiquitin conjugation (ubiquitylation) > polyubiquitination
Cardamine hirsuta, MapMan bin assignment (PLAZA 5.0)

Identifier: 19.2.2.1.5
Parent bin: Protein homeostasis > ubiquitin-proteasome system > ubiquitin-fold protein conjugation > ubiquitin conjugation (ubiquitylation)
Child terms with annotated genes: Protein homeostasis > ubiquitin-proteasome system > ubiquitin-fold protein conjugation > ubiquitin conjugation (ubiquitylation) > polyubiquitination > Ubc13-Uev1 conjugating E2 complex (7); Protein homeostasis > ubiquitin-proteasome system > ubiquitin-fold protein conjugation > ubiquitin conjugation (ubiquitylation) > polyubiquitination > ligating E3 protein (RGLG) (7)

Protein homeostasis > ubiquitin-proteasome system > ubiquitin-fold protein conjugation > ubiquitin conjugation (ubiquitylation) > polyubiquitination > Ubc13-Uev1 conjugating E2 complex (7):
CARHR023700, CARHR130300, CARHR155370, CARHR162340, CARHR165390, CARHR285640, CARHR063910

Protein homeostasis > ubiquitin-proteasome system > ubiquitin-fold protein conjugation > ubiquitin conjugation (ubiquitylation) > polyubiquitination > ligating E3 protein (RGLG) (7):
- CARHR073030
- CARHR096010
- CARHR075270
- CARHR026540
- CARHR060430
- CARHR198890
- CARHR277890
